MapMan bin: Photosynthesis > photophosphorylation > chlororespiration > NADH dehydrogenase-like (NDH) complex > electron donor-binding subcomplex E > component NdhS
Species: Zea mays
Database: MapMan bin assignment (MapMan store resource 537)
Identifier: 1.1.8.1.5.1
Parent bin: Photosynthesis > photophosphorylation > chlororespiration > NADH dehydrogenase-like (NDH) complex > electron donor-binding subcomplex E

Genes assigned to this bin (1):
- LOC100276340 (NAD(P)H-quinone oxidoreductase subunit S chloroplastic)
